Organism: Amborella trichopoda
Source: MapMan bin assignment (PLAZA 5.0)

1,3-alpha-D-xylosyltransferase (1):
ATR1127G059

2-keto-3-deoxymanno-octulosonic acid (KDO) (5):
ATR0561G061, ATR0605G309, ATR0730G188, ATR0736G010, ATR0743G256

MapMan bin: Cell wall organisation > pectin > rhamnogalacturonan II > biosynthesis
Identifier: 21.3.3.1
Parent bin: Cell wall organisation > pectin > rhamnogalacturonan II
Child terms with annotated genes: Cell wall organisation > pectin > rhamnogalacturonan II > biosynthesis > 1,3-alpha-D-xylosyltransferase (1); Cell wall organisation > pectin > rhamnogalacturonan II > biosynthesis > 2-keto-3-deoxymanno-octulosonic acid (KDO) biosynthesis (5)
